Galactose metabolism in Carboxydothermus pertinax

Class: Carbohydrate metabolism. Proteins placed by automatic annotation (unreviewed entries).

Member: UDP-glucose 4-epimerase (EC 5.1.3.2). Genes: cpu_09430 (A0A1L8CU41)
  UDP-alpha-D-glucose = UDP-alpha-D-galactose [RHEA:22168]
